Pathway: Selenocompound metabolism - Cyanidioschyzon merolae
KEGG pathway cme00450
Organism: Cyanidioschyzon merolae (Eukaryotes > Plants > Red algae > Bangiophyceae)
The steps and any description are KEGG's general ones. This genome's genes are matched to them by orthology.
Class: Metabolism > Metabolism of other amino acids

[Reactions]
* Hydrogen selenide => Selenophosphoric acid. ATP + Hydrogen selenide + H2O <=> AMP + Selenophosphoric acid + Orthophosphate (R03595, EC 2.7.9.3). Catalysed by selenide, water dikinase: CYME_CMP189C.
* O-Phosphoseryl-tRNA(Sec) + Selenophosphoric acid => L-Selenocysteinyl-tRNA(Sec). O-Phosphoseryl-tRNA(Sec) + Selenophosphoric acid + H2O <=> L-Selenocysteinyl-tRNA(Sec) + 2 Orthophosphate (R08224, EC 2.9.1.2). Catalysed by O-phospho-L-seryl-tRNASec:L-selenocysteinyl-tRNA synthase: CYME_CME158C.
* Selenate => Adenylyl selenate. ATP + Selenate <=> Diphosphate + Adenylyl selenate (R04929, EC 2.7.7.4). Catalysed by sulfate adenylyltransferase: CYME_CMT110C; 3'-phosphoadenosine 5'-phosphosulfate synthase: CYME_CMS096C.
* Se-Methyl-L-selenocysteine => Methaneselenol. Se-Methyl-L-selenocysteine + H2O <=> Pyruvate + Ammonia + Methaneselenol (R09366, EC 4.4.1.1, 4.4.1.13). Catalysed by kynurenine---oxoglutarate transaminase / cysteine-S-conjugate beta-lyase / glutamine---phenylpyruvate transaminase: CYME_CME121C; cystathionine gamma-lyase: CYME_CMT389C.
* Se-Methyl-L-selenocysteine => Methylselenopyruvate. Se-Methyl-L-selenocysteine + 4-Methylthio-2-oxobutanoic acid <=> Methylselenopyruvate + L-Methionine (R09373, EC 2.6.1.-). Catalysed by kynurenine---oxoglutarate transaminase / cysteine-S-conjugate beta-lyase / glutamine---phenylpyruvate transaminase: CYME_CME121C.
* L-Selenocysteine => L-Selenocystathionine. O-Phosphorylhomoserine + L-Selenocysteine <=> L-Selenocystathionine + Orthophosphate (R04944, EC 2.5.1.48). Catalysed by cystathionine gamma-synthase: CYME_CMF156C.
* L-Selenocystathionine => Selenohomocysteine. L-Selenocystathionine + H2O <=> Selenohomocysteine + Ammonia + Pyruvate (R04941, EC 4.4.1.13). Catalysed by kynurenine---oxoglutarate transaminase / cysteine-S-conjugate beta-lyase / glutamine---phenylpyruvate transaminase: CYME_CME121C; cysteine-S-conjugate beta-lyase: CYME_CMH121C.
* Selenohomocysteine => L-Selenomethionine. Selenohomocysteine + 5-Methyltetrahydropteroyltri-L-glutamate <=> L-Selenomethionine + Tetrahydropteroyltri-L-glutamate (R09365, EC 2.1.1.14). Catalysed by 5-methyltetrahydropteroyltriglutamate--homocysteine methyltransferase: CYME_CMJ234C.
* L-Selenomethionine => Methaneselenol. L-Selenomethionine + H2O <=> Methaneselenol + Ammonia + 2-Oxobutanoate (R04770, EC 4.4.1.1). Catalysed by cystathionine gamma-lyase: CYME_CMT389C.
* L-Selenomethionine => Selenomethionyl-tRNA(Met). ATP + L-Selenomethionine + tRNA(Met) <=> AMP + Diphosphate + Selenomethionyl-tRNA(Met) (R04773, EC 6.1.1.10). Catalysed by methionyl-tRNA synthetase: CYME_CMI094C, CYME_CME015C.
* L-Selenocysteine => L-Selenocystathionine. O-Succinyl-L-homoserine + L-Selenocysteine <=> L-Selenocystathionine + Succinate (R04946, EC 2.5.1.48). Catalysed by cystathionine gamma-synthase: CYME_CMF156C.
* Selenite => Hydrogen selenide. Hydrogen selenide + 3 NADP+ + 3 H2O <=> Selenite + 3 NADPH + 5 H+ (R03596, EC 1.8.1.9). Catalysed by thioredoxin reductase (NADPH): CYME_CMI298C.
* Methylselenic acid => Methaneselenol. 2 NADPH + 2 H+ + Methylselenic acid <=> 2 NADP+ + 2 H2O + Methaneselenol (R09372, EC 1.8.1.9). Catalysed by thioredoxin reductase (NADPH): CYME_CMI298C.
